Fructose and mannose metabolism - Natranaerofaba carboxydovora
KEGG pathway ncd00051
Organism: Natranaerofaba carboxydovora (Prokaryotes > Bacteria > Clostridia > Natranaerofaba)
Projected from a reference pathway through KEGG orthologs, so not all of it need apply to this organism.
Class: Metabolism > Carbohydrate metabolism

Reactions
- D-Fructose 6-phosphate => D-Fructose 1,6-bisphosphate. ATP + D-Fructose 6-phosphate <=> ADP + D-Fructose 1,6-bisphosphate (R00756, EC 2.7.1.11). Catalysed by 6-phosphofructokinase 1: pfkA (ACONDI_00336).
- D-Fructose 1,6-bisphosphate => D-Fructose 6-phosphate. D-Fructose 1,6-bisphosphate + H2O <=> D-Fructose 6-phosphate + Orthophosphate (R00762, EC 3.1.3.11). Catalysed by fructose-1,6-bisphosphatase II: glpX (ACONDI_02744).
- D-Fructose 1,6-bisphosphate <=> D-Glyceraldehyde 3-phosphate. D-Fructose 1,6-bisphosphate <=> Glycerone phosphate + D-Glyceraldehyde 3-phosphate (R01068, EC 4.1.2.13). Catalysed by fructose-bisphosphate aldolase, class II: fba (ACONDI_02746).
- D-Glyceraldehyde 3-phosphate <=> Glycerone phosphate (R01015, EC 5.3.1.1). Catalysed by triosephosphate isomerase (TIM): tpiA (ACONDI_00182).
- D-Fructose 1-phosphate <=> Glycerone phosphate + D-Glyceraldehyde (R02568, EC 4.1.2.13). Catalysed by fructose-bisphosphate aldolase, class II: fba.
- L-Fuculose 1-phosphate => (S)-Lactaldehyde + Glycerone phosphate. L-Fuculose 1-phosphate <=> Glycerone phosphate + (S)-Lactaldehyde (R02262, EC 4.1.2.17). Catalysed by L-fuculose-phosphate aldolase: fucA (ACONDI_01135).
- D-Allose 6-phosphate <=> D-Allulose 6-phosphate (R09030, EC 5.3.1.6). Catalysed by ribose 5-phosphate isomerase B: ywlF (ACONDI_02730).
